Pathway: Nicotinate and nicotinamide metabolism - Pseudarthrobacter sp. NIBRBAC000502771
KEGG pathway psni00760
Organism: Pseudarthrobacter sp. NIBRBAC000502771 (Prokaryotes > Bacteria > Actinomycetota > Pseudarthrobacter)
Genes are placed on KEGG's reference pathway by orthology. The organism may not use every step.
Class: Metabolism > Metabolism of cofactors and vitamins

## NAD biosynthesis, aspartate => quinolinate => NAD (module M00115, complete in this genome)
1. L-Aspartate => Iminoaspartate. L-Aspartate + Oxygen <=> Iminoaspartate + Hydrogen peroxide (R00481, EC 1.4.3.16). Catalysed by L-aspartate oxidase: nadB (NIBR502771_12850).
2. Iminoaspartate => Quinolinate. Quinolinate + 2 H2O + Orthophosphate <=> Iminoaspartate + Glycerone phosphate (R04292, EC 2.5.1.72). Catalysed by quinolinate synthase: nadA (NIBR502771_12845).
3. Quinolinate => Nicotinate D-ribonucleotide. Nicotinate D-ribonucleotide + Diphosphate + CO2 <=> Quinolinate + 5-Phospho-alpha-D-ribose 1-diphosphate (R03348, EC 2.4.2.19). Catalysed by nicotinate-nucleotide pyrophosphorylase (carboxylating): NIBR502771_12855.
4. Nicotinate D-ribonucleotide <=> Deamino-NAD+. ATP + Nicotinate D-ribonucleotide <=> Diphosphate + Deamino-NAD+ (R03005, EC 2.7.7.18). Catalysed by nicotinate-nucleotide adenylyltransferase: NIBR502771_13725.
5. Deamino-NAD+ => NAD+. ATP + Deamino-NAD+ + Ammonia <=> AMP + Diphosphate + NAD+ (R00189, EC 6.3.1.5). Catalysed by NAD+ synthase: nadE (NIBR502771_02445).

## Further reactions
Blue pigment => 3,3'-Bipyridine-2,2',5,5',6,6'-hexol. 3,3'-Bipyridine-2,2',5,5',6,6'-hexol + NAD+ <=> Blue pigment + NADH + H+ (R10131, EC 1.1.1.328). Catalysed by nicotine blue oxidoreductase: NIBR502771_08360.
Blue pigment => 3,3'-Bipyridine-2,2',5,5',6,6'-hexol. 3,3'-Bipyridine-2,2',5,5',6,6'-hexol + NADP+ <=> Blue pigment + NADPH + H+ (R10132, EC 1.1.1.328). Catalysed by nicotine blue oxidoreductase: NIBR502771_08360.
Succinate semialdehyde => Succinate. Succinate semialdehyde + NAD+ + H2O <=> Succinate + NADH + H+ (R00713, EC 1.2.1.16). Catalysed by succinate-semialdehyde dehydrogenase / glutarate-semialdehyde dehydrogenase: NIBR502771_06990, NIBR502771_17210, NIBR502771_19445.
Succinate semialdehyde => Succinate. Succinate semialdehyde + NADP+ + H2O <=> Succinate + NADPH + H+ (R00714, EC 1.2.1.16, 1.2.1.79). Catalysed by succinate-semialdehyde dehydrogenase / glutarate-semialdehyde dehydrogenase: NIBR502771_06990, NIBR502771_17210, NIBR502771_19445.
Nicotinate D-ribonucleotide <=> Nicotinate. Nicotinate D-ribonucleotide + Diphosphate + ADP + Orthophosphate <=> Nicotinate + 5-Phospho-alpha-D-ribose 1-diphosphate + ATP + H2O + H+ (R01724, EC 6.3.4.21). Catalysed by nicotinate phosphoribosyltransferase: NIBR502771_12745.
Nicotinate D-ribonucleotide => Nicotinate D-ribonucleoside. Nicotinate D-ribonucleotide + H2O <=> Nicotinate D-ribonucleoside + Orthophosphate (R03346, EC 3.1.3.5). Catalysed by 5'-nucleotidase: NIBR502771_01275.
Nicotinate D-ribonucleoside <=> Nicotinate. Nicotinate D-ribonucleoside + Orthophosphate <=> Nicotinate + alpha-D-Ribose 1-phosphate + H+ (R02295, EC 2.4.2.1). Catalysed by purine-nucleoside phosphorylase: NIBR502771_19285.
Deamino-NAD+ => Nicotinate D-ribonucleotide. Deamino-NAD+ + H2O <=> AMP + Nicotinate D-ribonucleotide (R03004, EC 3.6.1.22). Catalysed by NAD+ diphosphatase: nudC (NIBR502771_11865).
Nicotinamide => Nicotinate. Nicotinamide + H2O <=> Nicotinate + Ammonia (R01268, EC 3.5.1.19). Catalysed by nicotinamidase/pyrazinamidase: NIBR502771_12740.
NAD+ => Nicotinamide D-ribonucleotide. NAD+ + H2O <=> AMP + Nicotinamide D-ribonucleotide (R00103, EC 3.6.1.22). Catalysed by NAD+ diphosphatase: nudC.
Nicotinamide D-ribonucleotide <=> NAD+. ATP + Nicotinamide D-ribonucleotide <=> Diphosphate + NAD+ (R00137, EC 2.7.7.18). Catalysed by nicotinate-nucleotide adenylyltransferase: NIBR502771_13725.
NAD+ => NADP+. ATP + NAD+ <=> ADP + NADP+ (R00104, EC 2.7.1.23). Catalysed by NAD+ kinase: NIBR502771_18090.
NAD+ <=> NADP+. NADPH + NAD+ + H+ <=> NADP+ + NADH + H+ (R13176, EC 7.1.1.1). Catalysed by proton-translocating NAD(P)+ transhydrogenase subunit alpha: NIBR502771_05840, NIBR502771_05845; proton-translocating NAD(P)+ transhydrogenase subunit beta: NIBR502771_05850.
Nicotinamide D-ribonucleotide => Nicotinate D-ribonucleotide. Nicotinamide D-ribonucleotide + H2O <=> Nicotinate D-ribonucleotide + Ammonia (R02322, EC 3.5.1.42). Catalysed by nicotinamide-nucleotide amidase: NIBR502771_18385.
Nicotinamide D-ribonucleotide => Nicotinamide-beta-riboside. Nicotinamide D-ribonucleotide + H2O <=> Nicotinamide-beta-riboside + Orthophosphate (R02323, EC 3.1.3.5). Catalysed by 5'-nucleotidase: NIBR502771_01275.
Nicotinamide-beta-riboside <=> Nicotinamide. Nicotinamide-beta-riboside + Orthophosphate <=> Nicotinamide + alpha-D-Ribose 1-phosphate (R02294, EC 2.4.2.1). Catalysed by purine-nucleoside phosphorylase: NIBR502771_19285.

## Modules complete in this genome
NAD biosynthesis, aspartate => quinolinate => NAD (M00115)
